Fatty acid beta-oxidation in Bremerella alba

Class: Lipid metabolism. Proteins placed by automatic annotation (unreviewed entries).

Member: 3-hydroxyacyl-CoA dehydrogenase (EC 1.1.1.35). Genes: fadB (HOV93_47360, A0A7V8V9Q5)
  a (3S)-3-hydroxyacyl-CoA + NAD(+) = a 3-oxoacyl-CoA + NADH + H(+) [RHEA:22432]
